Amino acid metabolism > degradation > arginine > urease accessory protein activities > urease accessory protein (ureD)
Chara braunii, MapMan bin assignment (PLAZA 5.0)

Identifier: 4.2.1.3.1
Parent bin: Amino acid metabolism > degradation > arginine > urease accessory protein activities

Genes assigned to this bin (1):
- CBR_g46754
